Photosynthesis > calvin cycle > transketolase
Setaria viridis, MapMan bin assignment (PLAZA 5.0)

Identifier: 1.2.7
Parent bin: Photosynthesis > calvin cycle

Genes assigned to this bin (3):
- LOC117852393 (transketolase, chloroplastic)
- LOC117856847 (transketolase, chloroplastic)
- LOC117853300 (transketolase, chloroplastic)
